Organism: Frigidibacter mobilis. Proteins placed by automatic annotation (unreviewed entries).

Sub-pathway: D-ribose 5-phosphate from D-ribulose 5-phosphate (non-oxidative stage)
Step 1 of 1: ribose-5-phosphate isomerase (EC 5.3.1.6). Genes: rpiA (AKL17_2738, A0A159Z468)
  aldehydo-D-ribose 5-phosphate = D-ribulose 5-phosphate [RHEA:14657]

Sub-pathway: D-glyceraldehyde 3-phosphate and beta-D-fructose 6-phosphate from D-ribose 5-phosphate and D-xylulose 5-phosphate (non-oxidative stage)
Step 2 of 3: transaldolase (EC 2.2.1.2). Genes: tal (AKL17_0322, A0A159Z0Y9), tal (AKL17_2140, A0A159Z2V6)
  D-sedoheptulose 7-phosphate + D-glyceraldehyde 3-phosphate = D-erythrose 4-phosphate + beta-D-fructose 6-phosphate [RHEA:17053]

Sub-pathway: D-ribulose 5-phosphate from D-glucose 6-phosphate (oxidative stage)
Step 1 of 3: glucose-6-phosphate dehydrogenase (NADP(+)) (EC 1.1.1.49); glucose-6-phosphate dehydrogenase [NAD(P)(+)] (EC 1.1.1.363). Genes: zwf (AKL17_2492, A0A159Z3N1)
  D-glucose 6-phosphate + NADP(+) = 6-phospho-D-glucono-1,5-lactone + NADPH + H(+) [RHEA:15841]
Step 2 of 3: 6-phosphogluconolactonase (EC 3.1.1.31). Genes: pgl (AKL17_2491, A0A159Z3T2)
  6-phospho-D-glucono-1,5-lactone + H2O = 6-phospho-D-gluconate + H(+) [RHEA:12556]

Pathway: pentose phosphate pathway (carbohydrate degradation) in Frigidibacter mobilis.
